Ammonia assimilation cycle

Organism: Saccharum spontaneum
Source: Plant Reactome R-SSP-1119443; GO: ammonia assimilation cycle (GO:0019676)

Inferred computationally, by protein orthology, from the curated rice pathway; names of forms and residue numbers follow that pathway's proteins.

Parent pathway: Inorganic nutrients metabolism

Steps, following the curated links (steps without a link are placed after those that make their inputs):

1. Formation of L-Gln from L-Glu in plastid
Inputs: ATP + L-Glu + NH3
Outputs: ADP + L-Gln + Pi
Takes place in: plastid stroma
Catalyst: Homologues of glutamate-ammonia ligase, glutamine synthetase activity (EC 6.3.1.2)
Where:
  L-Glu = L-glutamate(1-)
  L-Gln = L-glutamine zwitterion
  Homologues of glutamate-ammonia ligase = any of Sspon.05G0021990-2C, Sspon.05G0021990-3D, Sspon.05G0021990-1B
Leads to: step 2, step 3

2. Conversion of L-Gln to L-Glu catalyzed by NADH-GOGAT
Inputs: NADH + H+ + 2OG + L-Gln
Outputs: NAD+ + L-Glu
Takes place in: plastid stroma
Catalyst: Homologues of glutamate synthase (NADH) [chloroplast stroma], glutamate synthase (NADH) activity (EC 1.4.1.14)
Where:
  2OG = 2-oxoglutarate(2-)
  Homologues of glutamate synthase (NADH) = any of Sspon.03G0009080-3C, Sspon.07G0002560-2D, Sspon.03G0009080-1A

3. Conversion of L-Gln to L-Glu catalyzed by Fd-GOGAT
Inputs: 2OG + a reduced ferredoxin + L-Gln
Outputs: an oxidized ferredoxin + L-Glu
Takes place in: plastid stroma
Catalyst: Sspon.02G0001660-1P [chloroplast stroma], glutamate synthase (ferredoxin) activity (EC 1.4.7.1)

4. Formation of L-Gln from L-Glu in cytosol
Inputs: NH3 + ATP + L-Glu
Outputs: ADP + L-Gln + Pi
Takes place in: cytosol
Catalyst: glutamate-ammonia ligase, glutamine synthetase activity (EC 6.3.1.2)
Where:
  glutamate-ammonia ligase = any of Homologues of glutamate-ammonia ligase, Sspon.01G0026870-2D
Leads on, in another pathway, to: L-glutamine+2-oxaloglutarate+ 2 reduced ferredoxins->2 L-glutamate+2 oxidized ferredoxins (in Glutamate biosynthesis V); glutamate synthesis (NADH dependent) plastidic (in Glutamate biosynthesis IV)

Genes (10): Sspon.01G0007760-1A, Sspon.01G0007760-2B, Sspon.01G0026870-2D, Sspon.02G0001660-1P, Sspon.03G0009080-1A, Sspon.03G0009080-3C, Sspon.05G0021990-1B, Sspon.05G0021990-2C, Sspon.05G0021990-3D, Sspon.07G0002560-2D